# A6JRM7
Organism: Rattus norvegicus (translated from human by orthology)
Identifier: A6JRM7

Regulation collected from pathway and interaction resources:
Wnt5a activates A6JRM7 [CellPhoneDB, CellTalkDB, Cellinker, EMBRACE, Fantom5, ICELLNET, NetPath, Ramilowski2015, SIGNOR, SignaLink3, connectomeDB2020, iTALK, talklr; PMID 18287027, 22343533, 23151663, 26690702, 21481194, 23331499]
Myc (Myc proto-oncogene protein) inhibits A6JRM7 [SPIKE; PMID 17093053]
Ptn acts on A6JRM7 [ICELLNET; PMID 36178190]
Wnt3a acts on A6JRM7 [CellTalkDB; PMID 27709494]
E2f4 regulates transcription of A6JRM7 [HTRIdb; PMID 17531812]
Trim28 (Transcription intermediary factor 1-beta) regulates transcription of A6JRM7 [PAZAR; PMID 17542650]
Binding partners, no direction known: A6IGU9 [KEGG]; A6JJ80 [KEGG]; Il17f [KEGG]; Smad2 [KEGG]